UMP biosynthesis via de novo pathway in Methylocella silvestris BL2

Class: Pyrimidine metabolism. Proteins placed by automatic annotation (unreviewed entries).

Sub-pathway: (S)-dihydroorotate from bicarbonate
Step 1 of 3: carbamoyl-phosphate synthase (glutamine-hydrolyzing) (EC 6.3.5.5); glutaminase (EC 3.5.1.2). Genes: carA (Msil_1622, B8EI88)
  hydrogencarbonate + L-glutamine + 2 ATP + H2O = carbamoyl phosphate + L-glutamate + 2 ADP + phosphate + 2 H(+) [RHEA:18633]
  L-glutamine + H2O = L-glutamate + NH4(+) [RHEA:15889]
Step 1 of 3: carbamoyl-phosphate synthase (glutamine-hydrolyzing) (EC 6.3.5.5); carbamoyl-phosphate synthase (ammonia) (EC 6.3.4.16). Genes: carB (Msil_0672, B8EP56)
  hydrogencarbonate + L-glutamine + 2 ATP + H2O = carbamoyl phosphate + L-glutamate + 2 ADP + phosphate + 2 H(+) [RHEA:18633]
  hydrogencarbonate + NH4(+) + 2 ATP = carbamoyl phosphate + 2 ADP + phosphate + 2 H(+) [RHEA:18029]
Step 2 of 3: aspartate carbamoyltransferase (EC 2.1.3.2). Genes: pyrB (Msil_3848, B8EMQ1)
  carbamoyl phosphate + L-aspartate = N-carbamoyl-L-aspartate + phosphate + H(+) [RHEA:20013]

Sub-pathway: orotate from (S)-dihydroorotate (quinone route)
Step 1 of 1: dihydroorotate dehydrogenase (quinone) (EC 1.3.5.2). Genes: pyrD (Msil_3807, B8EML0)
  (S)-dihydroorotate + a quinone = orotate + a quinol [RHEA:30187]

Sub-pathway: UMP from orotate
Step 1 of 2: orotate phosphoribosyltransferase (EC 2.4.2.10). Genes: pyrE (Msil_1317, B8ER98)
  orotidine 5'-phosphate + diphosphate = orotate + 5-phospho-alpha-D-ribose 1-diphosphate [RHEA:10380]
Step 2 of 2: orotidine-5'-phosphate decarboxylase (EC 4.1.1.23). Genes: pyrF (Msil_2958, B8EIQ2)
  orotidine 5'-phosphate + H(+) = UMP + CO2 [RHEA:11596]

Not placed at a step:
Other members. Genes: Msil_2988 (B8EIT2)
